Vitamin B6 metabolism in Chryseobacterium taklimakanense
Subsystem of 536441.7 (emmamglass/ProbioticsAndWomensHealth), a genome-scale metabolic model of Chryseobacterium taklimakanense. It holds 9 reactions and 6 genes.
The model file names no subsystems; reactions are grouped by the subsystem or pathway that their identifiers have in BiGG, VMH, KEGG or MetaCyc, so a group may be only a fragment of its pathway.
The model names genes by KEGG entries, such as rhj:HZY79_12550. These are probably homologs, not this organism's own genes.

1. NAD-dependent threonine 4-phosphate dehydrogenase (rxn03951_c), EC 1.1.1.262
   4-(Phosphonooxy)-threonine + NAD ⇌ 2-Amino-3-oxo-4-phosphonooxybutyrate + NADH + H+  (cytosol)
   Genes: rhj:HZY79_12550 or ctak:4412677_01310

2. rxn05116 (rxn05116_c)
   H+ + 2-Amino-3-oxo-4-phosphonooxybutyrate → 3-Amino-2-oxopropyl phosphate + CO2  (cytosol)
   Genes: rhj:HZY79_12550 or ctak:4412677_01310

3. pyridoxine 5'-phosphate synthase (rxn04070_c), EC 2.6.99.2
   1-deoxy-D-xylulose5-phosphate + 3-Amino-2-oxopropyl phosphate → Pyridoxine phosphate + 2 H2O + Phosphate + H+  (cytosol)
   Genes: ctak:4412677_00870

4. 1.4.3.5 (Plastidal) (rxn38693_c)
   O2 + Pyridoxine phosphate → Pyridoxal phosphate + H2O2  (cytosol)
   Genes: ctak:4412677_02048

5. O-Phospho-4-hydroxy-L-threonine:2-oxoglutarate aminotransferase (rxn03445_c), EC 2.6.1.52
   4-(Phosphonooxy)-threonine + 2-Oxoglutarate ⇌ 2-Oxo-3-hydroxy-4-phosphobutanoate + L-Glutamate  (cytosol)
   Genes: ctak:4412677_00253

6. O-Phospho-4-hydroxy-L-threonine phospho-lyase (adding water) (rxn03446_c), EC 4.2.3.1
   H2O + 4-(Phosphonooxy)-threonine → 4-Hydroxy-L-threonine + Phosphate  (cytosol)
   Genes: cfm:BJL90_20215

7. 1.4.3.5 (Plastidal) (rxn31960_c)
   Pyridoxamine phosphate + H2O + O2 → NH3 + Pyridoxal phosphate + H2O2  (cytosol)
   Genes: ctak:4412677_02048

8. Pyridoxine:oxygen oxidoreductase (deaminating) (rxn01252_c), EC 1.1.3.12, 1.4.3.5
   Pyridoxol + O2 → Pyridoxal + H2O2  (cytosol)
   Genes: ctak:4412677_02048

9. Pyridoxamine:oxygen oxidoreductase (deaminating) (rxn01251_c), EC 1.4.3.5
   PM + H2O + O2 → NH3 + H2O2 + Pyridoxal  (cytosol)
   Genes: ctak:4412677_02048